Carbohydrate-active enzymes of one genome, by CAZy family (JGI protein ids).
Glycoside Hydrolases (GH) in 157 proteins; GlycosylTransferases (GT) in 71 proteins; Polysaccharide Lyases (PL) in 4 proteins; Carbohydrate Esterases (CE) in 13 proteins; Auxiliary Activitys (AA) in 30 proteins; Carbohydrate-Binding Modules (CBM) in 15 proteins

GH1
  78411
GH2
  24785
  99068
  91727
GH3
  23559
  137577
  89507
  132640
  26667
  29607
  25587
  25589
GH5
  147868
  141870
  112799
  135575
  130689
  136068
  136320
  137547
  72878
  26252
  26848
  139561
  106510
  79891
  140075
  140649
  129676
  144596
GH10
  164484
  103625
  103638
  110801
GH12
  24190
  98966
GH13
  131012
  25367
  121018
  73590
  152836
  152837
  152893
GH13+GH133
  76905
GH13+GT5
  23048
  168089
GH15
  162437
GH15+CBM20
  149945
GH16
  135008
  21871
  93850
  160308
  22205
  149784
  136471
  24105
  99347
  138238
  25783
  77508
  79265
  108338
  83643
  134998
  104552
  81866
GH17
  141244
  26286
GH18
  131487
  117560
  138567
  76203
  139285
  140157
  118268
  165069
GH18+CBM5
  146767
  89691
GH18+CBM5+CBM5
  135097
GH20
  87481
  24056
GH23
  20536
GH27
  147566
  135945
  29139
GH28
  25835
  94031
  125762
  125784
  92023
  29110
  79505
  128405
  84014
GH30
  23966
  28705
GH31
  149294
  66484
  23821
  98214
  28097
GH35
  24188
  67483
GH37
  24089
  137695
  98854
  68263
GH38
  25560
GH43+CBM35
  137230
GH45
  138472
GH47
  22674
  118396
  138779
  138796
  91509
GH51
  19345
  106050
  19270
  77451
GH53
  99403
GH55
  23116
  121876
  127837
GH63
  65934
GH71
  136649
GH72
  135079
GH72+CBM43
  92041
GH78
  25645
  102857
  74146
GH79
  24959
  164321
  133606
GH85
  143735
GH88
  161563
GH89
  160854
GH92
  24972
  140238
  28843
GH95
  83524
GH115
  138209
  26703
GH125
  137392
GH128
  24731
  137654
GH152
  127776
  134362
  109779
GH154
  164688
GH195
  147299
GHnc
  133503
  26152
  106156
  19400
GT1
  135077
  166891
  114684
  75026
GT2
  141006
  22439
  160870
  24112
  24218
  24779
  121818
  132990
  134013
  28604
  29098
  146882
  144362
GT3
  27407
GT4
  23400
  117210
  124149
  97332
GT8
  93615
  87165
  70121
  139936
  133886
  133984
  80931
  97651
GT15
  136028
  27525
  79075
GT17
  161273
GT20
  25398
  74373
  27576
GT21
  62794
GT22
  96030
  22416
  96052
  137726
GT24
  125256
GT31
  135257
GT32
  118250
GT33
  111155
GT35
  74282
GT39
  135862
  69785
  133171
GT41
  60860
GT48
  84016
  64852
GT49
  140547
GT50
  65228
GT57
  67502
  137282
GT58
  136050
GT59
  129706
GT66
  26835
GT69
  82355
  140867
GT76
  103584
GT90
  140864
GTnc
  100795
  93084
  94341
  106236
  164969
PL14
  161668
  104113
PL35
  135402
PL38
  93674
CE4
  86713
  21945
  31035
  81480
CE8
  165643
CE9
  133972
CE15
  23632
CE16
  135938
  25747
  103137
  142340
CEnc
  135964
  135981
AA1
  165246
  139080
  157228
  84133
  123970
AA2
  136670
  140202
AA3
  28614
  28904
  99630
  137742
  133604
  24953
  25722
  132654
  121505
  153147
  18149
  85504
  134423
  113578
AA5
  87683
  106250
  80969
  83651
AA6
  27193
AA9
  57339
  134838
AA14
  120494
  137865
CBM12
  23669
CBM13
  27491
  139244
  139245
CBM18+GH16
  27906
CBM21
  136349
CBM48
  163265
CBM48+GH13
  24559
CBMnc
  88570

Together, these records describe Wolfiporia cocos MD-104 SS10 (Wolco1).